Organism: Epibacterium ulvae. Proteins placed by automatic annotation (unreviewed entries).

Sub-pathway: sn-glycerol 3-phosphate from glycerol
Step 1 of 1: glycerol kinase (EC 2.7.1.30). Genes: glpK (SAMN04488118_12215, A0A1G5RK19)
  glycerol + ATP = sn-glycerol 3-phosphate + ADP + H(+) [RHEA:21644]

Pathway: glycerol degradation via glycerol kinase pathway (polyol metabolism) in Epibacterium ulvae.
